# Cell wall organisation > lignin > monolignol biosynthesis > caffeoyl-CoA 3-O-methyltransferase (CCoA-OMT)

Organism: Durio zibethinus
Source: MapMan bin assignment (PLAZA 5.0)

Genes assigned to this bin (11):
- Duzib052G0466
- Duzib132G0025
- Duzib151G0908
- Duzib168G1277
- Duzib187G0557
- Duzib187G1209
- Duzib248G1048
- Duzib248G1418
- Duzib251G0446
- Duzib268G0063
- Duzib268G0860

Identifier: 21.6.1.4
Parent bin: Cell wall organisation > lignin > monolignol biosynthesis
